# Carbohydrate metabolism > oligosaccharide metabolism > raffinose synthase

Organism: Acer truncatum
Source: MapMan bin assignment (PLAZA 5.0)

Genes assigned to this bin (2):
- Atru.chr6.2360
- Atru.chr9.2542

Identifier: 3.4.2
Parent bin: Carbohydrate metabolism > oligosaccharide metabolism
